MapMan bin: Nucleotide metabolism > purines > catabolism > NSH1-NSH2 nucleoside hydrolase heterodimer > component NSH1
Species: Acer truncatum
Database: MapMan bin assignment (PLAZA 5.0)
Identifier: 6.1.5.3.1
Parent bin: Nucleotide metabolism > purines > catabolism > NSH1-NSH2 nucleoside hydrolase heterodimer

Genes assigned to this bin (1):
- Atru.chr8.1575
